# Monobactam biosynthesis - Schaalia turicensis
KEGG pathway stuc00261
Organism: Schaalia turicensis (Prokaryotes > Bacteria > Actinomycetota > Schaalia)
Derived from the reference map by orthology, which does not show that the pathway is active here.
Class: Metabolism > Biosynthesis of other secondary metabolites

Monobactams are beta-lactam antibiotics containing a monocyclic beta-lactam nucleus, which is structurally different from penicillin and cephalosporin core structures with another fused ring. This diagram shows biosynthesis of nocardicin A, a naturally occurring monobactam, via the pentapeptide formed by condensation of L-4-hydroxyphenylglycine (L-pHPG), L-arginine and L-serine. Other naturally occurring monobactams are also shown but the biosynthetic pathway is not yet fully characterized. Sulfazecin and other 3-aminomonobactamic acid derivatives are derived from serine or threonine, and tabtoxinine-beta-lactam is a phytotoxin. Aztreonam, a synthetic monobactam originally isolated as SQ 26,180 from Chromobacterium violaceum, is the first clinically used monobactam.

Reactions
* L-Aspartate => 4-Phospho-L-aspartate. ATP + L-Aspartate <=> ADP + 4-Phospho-L-aspartate (R00480, EC 2.7.2.4). Catalysed by aspartate kinase: G5S47_07400.
* Pyruvate + L-Aspartate 4-semialdehyde => (2S,4S)-4-Hydroxy-2,3,4,5-tetrahydrodipicolinate. L-Aspartate 4-semialdehyde + Pyruvate <=> (2S,4S)-4-Hydroxy-2,3,4,5-tetrahydrodipicolinate + H2O (R10147, EC 4.3.3.7). Catalysed by 4-hydroxy-tetrahydrodipicolinate synthase: dapA (G5S47_02605).
* (2S,4S)-4-Hydroxy-2,3,4,5-tetrahydrodipicolinate => 2,3,4,5-Tetrahydrodipicolinate. 2,3,4,5-Tetrahydrodipicolinate + NAD+ + H2O <=> (2S,4S)-4-Hydroxy-2,3,4,5-tetrahydrodipicolinate + NADH + H+ (R04198, EC 1.17.1.8). Catalysed by 4-hydroxy-tetrahydrodipicolinate reductase: G5S47_02595.
* (2S,4S)-4-Hydroxy-2,3,4,5-tetrahydrodipicolinate => 2,3,4,5-Tetrahydrodipicolinate. 2,3,4,5-Tetrahydrodipicolinate + NADP+ + H2O <=> (2S,4S)-4-Hydroxy-2,3,4,5-tetrahydrodipicolinate + NADPH + H+ (R04199, EC 1.17.1.8). Catalysed by 4-hydroxy-tetrahydrodipicolinate reductase: G5S47_02595.

Other genes on the map
* G5S47_07395: aspartate-semialdehyde dehydrogenase [K00133; EC 1.2.1.11]
